A KEGG organism pathway
Organism: Stenella coeruleoalba (striped dolphin)
Genes are placed on KEGG's reference pathway by orthology. The organism may not use every step.
Only part of this genome's gene assignments is listed here.

## Reaction sequence 1
1) L-Arginine => Guanidinoacetate. L-Arginine + Glycine <=> L-Ornithine + Guanidinoacetate (R00565, EC 2.1.4.1). Catalysed by glycine amidinotransferase: GATM (307182667).
2) Guanidinoacetate => Creatine. S-Adenosyl-L-methionine + Guanidinoacetate <=> S-Adenosyl-L-homocysteine + Creatine (R01883, EC 2.1.1.2). Catalysed by guanidinoacetate N-methyltransferase: GAMT (307184233).
3) Creatine => Phosphocreatine. ATP + Creatine <=> ADP + Phosphocreatine (R01881, EC 2.7.3.2). Catalysed by creatine kinase: ACYUVP_007329 (307182056), CKB (307182546), CKMT2 (307183335), ACYUVP_013287 (307188014).
4) Phosphocreatine => Creatinine. Phosphocreatine <=> Creatinine + Orthophosphate (R07420). Non-enzymatic.

## Reaction sequence 2 (genes listed for only part of it)
1) Betaine => N,N-Dimethylglycine. Betaine + L-Homocysteine <=> N,N-Dimethylglycine + L-Methionine (R02821, EC 2.1.1.5). Catalysed by betaine-homocysteine S-methyltransferase: ACYUVP_009868 (307184595).
2) N,N-Dimethylglycine => Sarcosine. Reaction R01565.
3) Sarcosine => Glycine. Sarcosine + Tetrahydrofolate + Electron-transferring flavoprotein <=> Glycine + 5,10-Methylenetetrahydrofolate + Reduced electron-transferring flavoprotein (R00611, EC 1.5.8.3). Catalysed by sarcosine dehydrogenase: SARDH (307189536).

## Reaction sequence 3 (genes listed for only part of it)
1) Glycine + Lipoylprotein => [Protein]-S8-aminomethyldihydrolipoyllysine + CO2. Reaction R03425.
2) [Protein]-S8-aminomethyldihydrolipoyllysine + Tetrahydrofolate <=> Dihydrolipoylprotein + 5,10-Methylenetetrahydrofolate + Ammonia (R04125, EC 2.1.2.10). Catalysed by glycine cleavage system T protein (aminomethyltransferase): AMT (307192327).
3) Dihydrolipoylprotein => Lipoylprotein. Dihydrolipoylprotein + NAD+ <=> Lipoylprotein + NADH + H+ (R03815, EC 1.8.1.4). Catalysed by dihydrolipoyl dehydrogenase: ACYUVP_013346 (307188073), DLD (307191888).
4) From the substrate of step 2: Glycine + Tetrahydrofolate => Ammonia + 5,10-Methylenetetrahydrofolate. Glycine + Tetrahydrofolate + NAD+ <=> 5,10-Methylenetetrahydrofolate + Ammonia + CO2 + NADH + H+ (R01221, EC 1.4.1.27). Catalysed by dihydrolipoyl dehydrogenase: ACYUVP_013346, DLD; glycine cleavage system T protein (aminomethyltransferase): AMT.

## Further reactions
Sarcosine => Glycine. Sarcosine + H2O + Oxygen <=> Glycine + Formaldehyde + Hydrogen peroxide (R00610, EC 1.5.3.1). Catalysed by sarcosine oxidase / L-pipecolate oxidase: PIPOX (307177020).
O-Phospho-L-serine => L-Serine. O-Phospho-L-serine + H2O <=> L-Serine + Orthophosphate (R00582, EC 3.1.3.3). Catalysed by phosphoserine phosphatase: PSPH (307198642).
L-Serine + L-Homocysteine => L-Cystathionine. L-Serine + L-Homocysteine <=> L-Cystathionine + H2O (R01290, EC 4.2.1.22). Catalysed by cystathionine beta-synthase: CBS (307187026).
Choline => Betaine aldehyde. Choline + Acceptor <=> Betaine aldehyde + Reduced acceptor (R01025, EC 1.1.99.1). Catalysed by choline dehydrogenase: CHDH (307192174).
Glycine => Glyoxylate. Glycine + H2O + Oxygen <=> Glyoxylate + Ammonia + Hydrogen peroxide (R00366, EC 1.4.3.3). Catalysed by D-amino-acid oxidase: DAO (307197561).
Aminoacetone => Methylglyoxal. Aminoacetone + H2O + Oxygen <=> Methylglyoxal + Ammonia + Hydrogen peroxide (R02529, EC 1.4.3.21). Catalysed by primary-amine oxidase: AOC2 (307177868), AOC3 (307178005).
Glycine <=> Glyoxylate. Glycine + 2-Oxoglutarate <=> Glyoxylate + L-Glutamate (R00372, EC 2.6.1.44). Catalysed by alanine-glyoxylate transaminase / (R)-3-amino-2-methylpropionate-pyruvate transaminase: AGXT2 (307184485); alanine-glyoxylate transaminase / serine-glyoxylate transaminase / serine-pyruvate transaminase: AGXT (307187560).
L-Threonine => L-2-Amino-3-oxobutanoic acid. L-Threonine + NAD+ <=> L-2-Amino-3-oxobutanoic acid + NADH + H+ (R01465, EC 1.1.1.103). Catalysed by threonine 3-dehydrogenase: ACYUVP_014490 (307189217).
L-Serine <=> Hydroxypyruvate. L-Serine + Pyruvate <=> Hydroxypyruvate + L-Alanine (R00585, EC 2.6.1.51). Catalysed by alanine-glyoxylate transaminase / serine-glyoxylate transaminase / serine-pyruvate transaminase: AGXT.
L-Serine <=> Glycine. L-Serine + Glyoxylate <=> Hydroxypyruvate + Glycine (R00588, EC 2.6.1.45). Catalysed by alanine-glyoxylate transaminase / serine-glyoxylate transaminase / serine-pyruvate transaminase: AGXT.
L-Serine <=> D-Serine (R00589, EC 5.1.1.18). Catalysed by serine racemase: SRR (307177558).
L-Serine => L-Cysteine. L-Serine + Hydrogen sulfide <=> L-Cysteine + H2O (R00891, EC 4.2.1.22). Catalysed by cystathionine beta-synthase: CBS.
D-Glycerate <=> Hydroxypyruvate. D-Glycerate + NAD+ <=> Hydroxypyruvate + NADH + H+ (R01388, EC 1.1.1.81). Catalysed by glyoxylate/hydroxypyruvate reductase: GRHPR (307189675).
D-Glycerate <=> Hydroxypyruvate. D-Glycerate + NADP+ <=> Hydroxypyruvate + NADPH + H+ (R01392, EC 1.1.1.79, 1.1.1.81). Catalysed by glyoxylate/hydroxypyruvate reductase: GRHPR.
D-Glycerate => 2-Phospho-D-glycerate. D-Glycerate + ATP <=> 2-Phospho-D-glycerate + ADP (R08572, EC 2.7.1.165). Catalysed by glycerate 2-kinase: GLYCTK (307193234).
2-Phospho-D-glycerate <=> 3-Phospho-D-glycerate (R01518, EC 5.4.2.11). Catalysed by 2,3-bisphosphoglycerate-dependent phosphoglycerate mutase: PGAM1 (307174898), PGAM2 (307191384); bisphosphoglycerate/phosphoglycerate mutase: BPGM (307192111).

This pathway is Glycine, serine and threonine metabolism - Stenella coeruleoalba (striped dolphin).
KEGG pathway scoo00260
Class: Metabolism > Amino acid metabolism

## Modules complete in this genome
Creatine pathway (M00047)
Betaine metabolism, animals, betaine => glycine (M00974)
